Carbon fixation in photosynthetic organisms in unclassified Clostridiales 6 (metagenomic species pangenome msp_1484)
Subsystem of Gut microbiome atlas model msp_1484, a genome-scale metabolic model of unclassified Clostridiales 6 (metagenomic species pangenome msp_1484). It holds 3 reactions.
The model file names no subsystems; reactions are grouped by the subsystem or pathway that their identifiers have in BiGG, VMH, KEGG or MetaCyc, so a group may be only a fragment of its pathway.

1. D-Fructose-6-phosphate D-erythrose-4-phosphate-lyase, EC 4.1.2.9, 4.1.2.22
   Phosphate + H+ + D-fructose-6-phosphate -> H2O + Acetylphosphate + D-Erythrose4-phosphate  (cytosol)

2. D-Fructose 6-phosphate:D-glyceraldehyde-3-phosphate glycolaldehyde, EC 2.2.1.1
   D-fructose-6-phosphate + Glyceraldehyde3-phosphate <-> D-Xylulose5-phosphate + D-Erythrose4-phosphate  (cytosol)

3. Sedoheptulose 1,7-bisphosphate D-glyceraldehyde-3-phosphate-lyase, EC 4.1.2.13
   Sedoheptulose 1,7-bisphosphate <-> Glycerone-phosphate + D-Erythrose4-phosphate  (cytosol)